N-acetylmuramate degradation in Micromonospora zingiberis

Class: Amino-sugar metabolism. Proteins placed by automatic annotation (unreviewed entries).

Member: N-acetylmuramic acid 6-phosphate etherase (EC 4.2.1.126). Genes: murQ (E0H26_18445, A0A4R0GEU0)
  N-acetyl-D-muramate 6-phosphate + H2O = N-acetyl-D-glucosamine 6-phosphate + (R)-lactate [RHEA:26410]
